A KEGG organism pathway
Organism: Niallia taxi (Prokaryotes > Bacteria > Bacilli > Niallia)
The steps and any description are KEGG's general ones. This genome's genes are matched to them by orthology.

Reaction sequence 1:
(1) D-Galacturonate <=> D-Tagaturonate (R01983, EC 5.3.1.12). Catalysed by glucuronate isomerase: uxaC (NQZ71_10485), uxaC (NQZ71_22580).
(2) D-Tagaturonate => D-Altronate. D-Altronate + NAD+ <=> D-Tagaturonate + NADH + H+ (R02555, EC 1.1.1.58). Catalysed by tagaturonate reductase: NQZ71_10465.
(3) D-Altronate => 2-Dehydro-3-deoxy-D-gluconate. D-Altronate <=> 2-Dehydro-3-deoxy-D-gluconate + H2O (R01540, EC 4.2.1.7). Catalysed by altronate hydrolase: NQZ71_10470.
(4) 2-Dehydro-3-deoxy-D-gluconate <=> 2-Dehydro-3-deoxy-6-phospho-D-gluconate. ATP + 2-Dehydro-3-deoxy-D-gluconate <=> ADP + 2-Dehydro-3-deoxy-6-phospho-D-gluconate (R01541, EC 2.7.1.45). Catalysed by 2-dehydro-3-deoxygluconokinase: NQZ71_00135, NQZ71_10505, NQZ71_21295.
(5) 2-Dehydro-3-deoxy-6-phospho-D-gluconate <=> Pyruvate + D-Glyceraldehyde 3-phosphate. 2-Dehydro-3-deoxy-6-phospho-D-gluconate <=> D-Glyceraldehyde 3-phosphate + Pyruvate (R05605, EC 4.1.2.14). Catalysed by 2-dehydro-3-deoxyphosphogluconate aldolase / (4S)-4-hydroxy-2-oxoglutarate aldolase: NQZ71_10500.

Further reactions:
- UDP-glucose <=> UDP-glucuronate. UDP-glucose + H2O + 2 NAD+ <=> UDP-glucuronate + 2 NADH + 2 H+ (R00286, EC 1.1.1.22). Catalysed by UDPglucose 6-dehydrogenase: NQZ71_04215, NQZ71_04495.
- beta-D-Glucuronoside => D-Glucuronate. H2O + beta-D-Glucuronoside <=> D-Glucuronate + Alcohol (R01478, EC 3.2.1.31). Catalysed by beta-glucuronidase: NQZ71_25140.
- D-Xylulose <=> D-Xylulose 5-phosphate. ATP + D-Xylulose <=> ADP + D-Xylulose 5-phosphate (R01639, EC 2.7.1.17). Catalysed by xylulokinase: xylB (NQZ71_16300).
- Digalacturonate => D-Galacturonate. Digalacturonate + H2O <=> 2 D-Galacturonate (R07413, EC 3.2.1.67). Catalysed by galacturan 1,4-alpha-galacturonidase: NQZ71_11860.
- D-Glucose 1-phosphate => UDP-glucose. UTP + D-Glucose 1-phosphate <=> Diphosphate + UDP-glucose (R00289, EC 2.7.7.9). Catalysed by UTP--glucose-1-phosphate uridylyltransferase: galU (NQZ71_03990), galU (NQZ71_04625), galU (NQZ71_04665).
- D-Glucuronate <=> D-Fructuronate (R01482, EC 5.3.1.12). Catalysed by glucuronate isomerase: uxaC.
- D-Mannonate <=> 2-Dehydro-3-deoxy-D-gluconate. D-Mannonate <=> 2-Dehydro-3-deoxy-D-gluconate + H2O (R05606, EC 4.2.1.8). Catalysed by mannonate dehydratase: uxuA (NQZ71_02935); mannonate dehydratase: NQZ71_10205.
- L-Xylulose <=> L-Xylulose 1-phosphate. ATP + L-Xylulose <=> ADP + L-Xylulose 1-phosphate (R01902, EC 2.7.1.5). Catalysed by rhamnulokinase: rhaB (NQZ71_11355).
- L-Xylulose 1-phosphate <=> Glycerone phosphate + Glycolaldehyde (R01785, EC 4.1.2.19). Catalysed by rhamnulose-1-phosphate aldolase: rhaD (NQZ71_11380).
- 2-Dehydro-3-deoxy-D-xylonate <=> Pyruvate. 2-Dehydro-3-deoxy-D-xylonate <=> Pyruvate + Glycolaldehyde (R01782, EC 4.1.2.28). Catalysed by 2-dehydro-3-deoxy-D-pentonate aldolase: NQZ71_16650.
- D-Xylose <=> D-Xylulose (R01432, EC 5.3.1.5). Catalysed by xylose isomerase: xylA (NQZ71_16305).
- 5-Dehydro-4-deoxy-D-glucuronate <=> (4S)-4,6-Dihydroxy-2,5-dioxohexanoate (R04383, EC 5.3.1.17). Catalysed by 4-deoxy-L-threo-5-hexosulose-uronate ketol-isomerase: kduI (NQZ71_10510).
- 2-Dehydro-3-deoxy-D-gluconate <=> (4S)-4,6-Dihydroxy-2,5-dioxohexanoate. 2-Dehydro-3-deoxy-D-gluconate + NAD+ <=> (4S)-4,6-Dihydroxy-2,5-dioxohexanoate + NADH + H+ (R01542, EC 1.1.1.127). Catalysed by 2-dehydro-3-deoxy-D-gluconate 5-dehydrogenase: kduD (NQZ71_10515), NQZ71_21805.
- D-Ribulose 5-phosphate <=> D-Xylulose 5-phosphate (R01529, EC 5.1.3.1). Catalysed by ribulose-phosphate 3-epimerase: rpe (NQZ71_16960).
- D-Ribulose <=> D-Ribulose 5-phosphate. ATP + D-Ribulose <=> ADP + D-Ribulose 5-phosphate (R01526, EC 2.7.1.16). Catalysed by L-ribulokinase: araB (NQZ71_16860); ribulokinase: NQZ71_24610.
- L-Arabinose <=> L-Ribulose (R01761, EC 5.3.1.4). Catalysed by L-arabinose isomerase: araA (NQZ71_16850).
- L-Ribulose <=> L-Ribulose 5-phosphate. ATP + L-Ribulose <=> ADP + L-Ribulose 5-phosphate (R02439, EC 2.7.1.16). Catalysed by L-ribulokinase: araB; ribulokinase: NQZ71_24610.
- L-Ribulose 5-phosphate <=> D-Xylulose 5-phosphate (R05850, EC 5.1.3.4). Catalysed by L-ribulose-5-phosphate 4-epimerase: araD (NQZ71_16855).

Compounds on the reference map, across all species:
Pyruvate; 2-Oxoglutarate; UDP-glucose; D-Glucose 1-phosphate; Glycerone phosphate; Glycerol; UDP-glucuronate; D-Xylose; D-Glucuronate; D-Ribulose 5-phosphate; 2-Dehydro-3-deoxy-D-gluconate; D-Arabinose; D-Xylulose 5-phosphate; L-Arabinose; Glycolaldehyde; D-Ribulose; D-Xylulose; L-Xylulose; D-Galacturonate; Xylitol; 2,5-Dioxopentanoate; Pectate; Ribitol; D-Lyxose; D-Xylonate; L-Ribulose; D-Mannonate; L-Arabitol; D-Tagaturonate; 3-Dehydro-L-gulonate; Pectin; CDP-ribitol; L-Gulonate; D-Altronate; D-Fructuronate; D-Ribitol 5-phosphate; L-Ribulose 5-phosphate; L-Lyxose; D-Arabitol; D-Xylonolactone; Digalacturonate; L-Glyceraldehyde; D-Xylono-1,4-lactone; beta-D-Glucuronoside; L-Xylulose 5-phosphate; 2-Dehydro-3-deoxy-D-xylonate; 5-Dehydro-4-deoxy-D-glucuronate; (4S)-4,6-Dihydroxy-2,5-dioxohexanoate; (4R,5S)-4,5,6-Trihydroxy-2,3-dioxohexanoate; D-Glucuronate 1-phosphate; L-Xylonate; L-Lyxonate; 4-(4-Deoxy-alpha-D-gluc-4-enuronosyl)-D-galacturonate; L-Xylulose 1-phosphate; 3-Dehydro-L-gulonate 6-phosphate; L-Galactonate; 2-Dehydro-3-deoxy-L-galactonate; D-Ribulose 1-phosphate; 4-Deoxy-L-threo-hex-4-enopyranuronate

The pathway described above: Pentose and glucuronate interconversions - Niallia taxi
KEGG pathway ntx00040
Class: Metabolism > Carbohydrate metabolism

Modules complete in this genome:
- Galacturonate degradation, bacteria, galacturonate => pyruvate + glyceraldehyde-3P (M00631)

Related pathways:
- Glycolysis / Gluconeogenesis; Citrate cycle (TCA cycle); Pentose phosphate pathway; Galactose metabolism; Ascorbate and aldarate metabolism; Starch and sucrose metabolism; Amino sugar and nucleotide sugar metabolism; Glycerolipid metabolism; Inositol phosphate metabolism; Riboflavin metabolism
